ABC transporters - Candidatus Nanopelagicus abundans
KEGG pathway nab02010
Organism: Candidatus Nanopelagicus abundans (Prokaryotes > Bacteria > Actinomycetota > Nanopelagicus)
Genes are placed on KEGG's reference pathway by orthology. The organism may not use every step.
Only part of this genome's gene assignments is listed here.
Class: Environmental Information Processing > Membrane transport

The ATP-binding cassette (ABC) transporters form one of the largest known protein families, and are widespread in bacteria, archaea, and eukaryotes. They couple ATP hydrolysis to active transport of a wide variety of substrates such as ions, sugars, lipids, sterols, peptides, proteins, and drugs. The structure of a prokaryotic ABC transporter usually consists of three components; typically two integral membrane proteins each having six transmembrane segments, two peripheral proteins that bind and hydrolyze ATP, and a periplasmic (or lipoprotein) substrate-binding protein. Many of the genes for the three components form operons as in fact observed in many bacterial and archaeal genomes. On the other hand, in a typical eukaryotic ABC transporter, the membrane spanning protein and the ATP-binding protein are fused, forming a multi-domain protein with the membrane-spanning domain (MSD) and the nucleotide-binding domain (NBD).

Interactions and regulation (reference wiring, genes placed by orthology)
Key: -> activation, -| inhibition, => induced expression, =| repressed expression, --- binding, -+- dissociation, ..> indirect effect, -/- lost interaction, ... state change.
Orthophosphate is linked to the complex of B1sIIB91_04420 [pstB] + B1sIIB91_04415 [pstS] (relation type not given)
L-Valine/L-Leucine/L-Isoleucine is linked to B1sIIB91_03380 [livK] (relation type not given)
Adenosine/Inosine/Uridine is linked to B1sIIB91_00875 [nupA] (relation type not given)

Genes
B1sIIB91_03380: branched-chain amino acid transport system substrate-binding protein [K01999]
B1sIIB91_04420: phosphate transport system ATP-binding protein [K02036; EC 7.3.2.1]
B1sIIB91_04415: phosphate transport system substrate-binding protein [K02040]
B1sIIB91_01205: cell division transport system ATP-binding protein [K09812]
B1sIIB91_00875: simple sugar transport system ATP-binding protein [K23537]
